Pathway: Propanoate metabolism - Enterobacter sichuanensis
KEGG pathway esh00640
Organism: Enterobacter sichuanensis (Prokaryotes > Bacteria > Enterobacteria > Enterobacter)
Derived from the reference map by orthology, which does not show that the pathway is active here.
Class: Metabolism > Carbohydrate metabolism

[Reactions]
Propenoyl-CoA <=> 3-Hydroxypropionyl-CoA. 3-Hydroxypropionyl-CoA <=> Propenoyl-CoA + H2O (R03045, EC 4.2.1.17). Catalysed by enoyl-CoA hydratase: C1N69_10545; 3-hydroxyacyl-CoA dehydrogenase / enoyl-CoA hydratase / 3-hydroxybutyryl-CoA epimerase: fadJ (C1N69_16110); 3-hydroxyacyl-CoA dehydrogenase / enoyl-CoA hydratase / 3-hydroxybutyryl-CoA epimerase / enoyl-CoA isomerase: fadB (C1N69_21950).
3-Oxopropanoate => Acetyl-CoA. 3-Oxopropanoate + CoA + NAD+ <=> Acetyl-CoA + CO2 + NADH + H+ (R00705, EC 1.2.1.18, 1.2.1.27). Catalysed by malonate-semialdehyde dehydrogenase (acetylating) / methylmalonate-semialdehyde dehydrogenase: mmsA (C1N69_16705).
3-Oxopropanoate => Acetyl-CoA. 3-Oxopropanoate + CoA + NADP+ <=> Acetyl-CoA + CO2 + NADPH + H+ (R00706, EC 1.2.1.18). Catalysed by malonate-semialdehyde dehydrogenase (acetylating) / methylmalonate-semialdehyde dehydrogenase: mmsA.
(Z)-But-2-ene-1,2,3-tricarboxylate <=> (2S,3R)-3-Hydroxybutane-1,2,3-tricarboxylate. (2S,3R)-3-Hydroxybutane-1,2,3-tricarboxylate <=> (Z)-But-2-ene-1,2,3-tricarboxylate + H2O (R04425, EC 4.2.1.99). Catalysed by aconitate hydratase 2 / 2-methylisocitrate dehydratase: acnB (C1N69_11745), acnB (C1N69_03700); aconitate hydratase A / 2-methylisocitrate dehydratase: acnA (C1N69_12510).
(2S,3R)-3-Hydroxybutane-1,2,3-tricarboxylate <=> Succinate. (2S,3R)-3-Hydroxybutane-1,2,3-tricarboxylate <=> Pyruvate + Succinate (R00409, EC 4.1.3.30). Catalysed by isocitrate/methylisocitrate lyase: C1N69_01205.
Propanoyl-CoA <=> Propionyladenylate. Propionyladenylate + CoA <=> AMP + Propanoyl-CoA (R00926, EC 6.2.1.1). Catalysed by acetyl-CoA synthetase: acs (C1N69_01655).
Propionyladenylate <=> Propanoate. ATP + Propanoate <=> Diphosphate + Propionyladenylate (R01354, EC 6.2.1.1). Catalysed by acetyl-CoA synthetase: acs.
Propanoyl phosphate <=> Propanoyl-CoA. Propanoyl-CoA + Orthophosphate <=> Propanoyl phosphate + CoA (R00921, EC 2.3.1.8). Catalysed by phosphate acetyltransferase: C1N69_15900.
2-Oxobutanoate <=> Propanoyl-CoA. 2-Oxobutanoate + CoA <=> Propanoyl-CoA + Formate (R06987, EC 2.3.1.54). Catalysed by formate C-acetyltransferase: pflB (C1N69_07470), pflB (C1N69_20040).
Enzyme N6-(dihydrolipoyl)lysine => Enzyme N6-(lipoyl)lysine. Enzyme N6-(dihydrolipoyl)lysine + NAD+ <=> Enzyme N6-(lipoyl)lysine + NADH + H+ (R07618, EC 1.8.1.4). Catalysed by dihydrolipoyl dehydrogenase: lpdA (C1N69_03675).
Propanoate <=> Propanoyl phosphate. ATP + Propanoate <=> ADP + Propanoyl phosphate (R01353, EC 2.7.2.1, 2.7.2.15). Catalysed by acetate kinase: C1N69_15895; propionate kinase: C1N69_20045.
Propenoyl-CoA => Propanoyl-CoA. Propanoyl-CoA + NADP+ <=> Propenoyl-CoA + NADPH + H+ (R00919, EC 1.3.1.-). Catalysed by acrylyl-CoA reductase (NADPH): C1N69_20690.
beta-Alanine <=> 3-Oxopropanoate. beta-Alanine + 2-Oxoglutarate <=> 3-Oxopropanoate + L-Glutamate (R00908, EC 2.6.1.19). Catalysed by 4-aminobutyrate aminotransferase: C1N69_01375.
Acetyl-CoA => Malonyl-CoA. ATP + Acetyl-CoA + HCO3- <=> ADP + Orthophosphate + Malonyl-CoA (R00742, EC 6.4.1.2). Catalysed by acetyl-CoA carboxylase, biotin carboxylase subunit: accC (C1N69_20720); acetyl-CoA carboxylase carboxyl transferase subunit alpha: C1N69_04020; acetyl-CoA carboxylase carboxyl transferase subunit beta: C1N69_16020; acetyl-CoA carboxylase biotin carboxyl carrier protein: C1N69_20715.
(S)-Methylmalonate semialdehyde => Propanoyl-CoA. (S)-Methylmalonate semialdehyde + CoA + NAD+ <=> Propanoyl-CoA + CO2 + NADH + H+ (R00935, EC 1.2.1.27). Catalysed by malonate-semialdehyde dehydrogenase (acetylating) / methylmalonate-semialdehyde dehydrogenase: mmsA.
Succinate <=> Succinyl-CoA. ATP + Succinate + CoA <=> ADP + Orthophosphate + Succinyl-CoA (R00405, EC 6.2.1.5). Catalysed by succinyl-CoA synthetase alpha subunit: C1N69_06425; succinyl-CoA synthetase beta subunit: C1N69_06420.
Glycerone phosphate => Methylglyoxal. Glycerone phosphate <=> Methylglyoxal + Orthophosphate (R01016, EC 4.2.3.3). Catalysed by methylglyoxal synthase: mgsA (C1N69_07750).
Methylglyoxal => Hydroxyacetone. Methylglyoxal + NADPH + H+ <=> Hydroxyacetone + NADP+ (R02528, EC 1.1.1.-). Catalysed by NADP-dependent alcohol dehydrogenase: C1N69_19310.
Hydroxyacetone => Propane-1,2-diol. Propane-1,2-diol + NAD+ <=> Hydroxyacetone + NADH + H+ (R10717, EC 1.1.1.6). Catalysed by glycerol dehydrogenase: gldA (C1N69_22440).
(S)-Lactaldehyde <=> Methylglyoxal. (S)-Lactaldehyde + NAD+ <=> Methylglyoxal + NADH + H+ (R10715, EC 1.1.1.6). Catalysed by glycerol dehydrogenase: gldA.
